L-isoleucine biosynthesis in Pseudomonas protegens Pf-5

Class: Amino-acid biosynthesis. Proteins placed by automatic annotation (unreviewed entries).

Sub-pathway: 2-oxobutanoate from L-threonine
Step 1 of 1: threonine ammonia-lyase (EC 4.3.1.19). Genes: ilvA_2 (PFL_5905, Q4K470), ilvA_1 (PFL_3098, Q4KC29)
  L-threonine = 2-oxobutanoate + NH4(+) [RHEA:22108]

Sub-pathway: L-isoleucine from 2-oxobutanoate
Step 1 of 4: acetolactate synthase (EC 2.2.1.6). Genes: ilvB (PFL_5255, Q4K606), ilvN (PFL_5254, Q4K607)
  2 pyruvate + H(+) = (2S)-2-acetolactate + CO2 [RHEA:25249]
Step 4 of 4: branched-chain-amino-acid transaminase (EC 2.6.1.42). Genes: ilvE (PFL_2530, Q4KDP6)
  L-valine + 2-oxoglutarate = 3-methyl-2-oxobutanoate + L-glutamate [RHEA:24813]
  L-isoleucine + 2-oxoglutarate = (S)-3-methyl-2-oxopentanoate + L-glutamate [RHEA:24801]
  L-leucine + 2-oxoglutarate = 4-methyl-2-oxopentanoate + L-glutamate [RHEA:18321]
